Biosynthesis of vancomycin group antibiotics - Novosphingobium olei
KEGG pathway nol01055
Organism: Novosphingobium olei (Prokaryotes > Bacteria > Alphaproteobacteria > Novosphingobium)
Genes are placed on KEGG's reference pathway by orthology. The organism may not use every step.
Only part of this genome's gene assignments is listed here.
Class: Metabolism > Metabolism of terpenoids and polyketides

Reactions:
* dTDP-glucose => dTDP-4-oxo-6-deoxy-D-glucose. dTDP-glucose <=> dTDP-4-oxo-6-deoxy-D-glucose + H2O (R06513, EC 4.2.1.46). Catalysed by dTDP-glucose 4,6-dehydratase: rfbB (NSDW_29440).
